Vitamin B6 metabolism - Ignisphaera aggregans
KEGG pathway iag00750
Organism: Ignisphaera aggregans (Prokaryotes > Archaea > Thermoproteota > Ignisphaera)
Genes are placed on KEGG's reference pathway by orthology. The organism may not use every step.
Class: Metabolism > Metabolism of cofactors and vitamins

Reactions:
  D-Ribose 5-phosphate + D-Glyceraldehyde 3-phosphate + L-Glutamine => Pyridoxal phosphate. D-Ribose 5-phosphate + D-Glyceraldehyde 3-phosphate + L-Glutamine <=> Pyridoxal phosphate + L-Glutamate + 3 H2O + Orthophosphate (R10089, EC 4.3.3.6). Catalysed by pyridoxal 5'-phosphate synthase pdxS subunit: Igag_0543; pyridoxal 5'-phosphate synthase pdxT subunit: Igag_0542.
  O-Phospho-4-hydroxy-L-threonine => 4-Hydroxy-L-threonine. O-Phospho-4-hydroxy-L-threonine + H2O <=> 4-Hydroxy-L-threonine + Orthophosphate (R05086, EC 4.2.3.1). Catalysed by threonine synthase: Igag_0996, Igag_1772.

Modules complete in this genome:
  Pyridoxal phosphate biosynthesis, R5P + glyceraldehyde-3P + glutamine => pyridoxal-P (M00916)
